A KEGG organism pathway
Organism: Amycolatopsis thermalba (Prokaryotes > Bacteria > Actinomycetota > Amycolatopsis)
Projected from a reference pathway through KEGG orthologs, so not all of it need apply to this organism.

Reaction sequence 1:
1. D-Fructose 6-phosphate => D-Glucosamine 6-phosphate. L-Glutamine + D-Fructose 6-phosphate <=> L-Glutamate + D-Glucosamine 6-phosphate (R00768, EC 2.6.1.16). Catalysed by glutamine---fructose-6-phosphate transaminase (isomerizing): glmS (L1857_19665), L1857_34335, glmS (L1857_06060).
2. D-Glucosamine 6-phosphate <=> alpha-D-Glucosamine 1-phosphate. alpha-D-Glucosamine 1-phosphate <=> D-Glucosamine 6-phosphate (R02060, EC 5.4.2.10). Catalysed by phosphoglucosamine mutase: glmM (L1857_06035).
3. alpha-D-Glucosamine 1-phosphate => N-Acetyl-alpha-D-glucosamine 1-phosphate. Acetyl-CoA + alpha-D-Glucosamine 1-phosphate <=> CoA + N-Acetyl-alpha-D-glucosamine 1-phosphate (R05332, EC 2.3.1.157). Catalysed by bifunctional UDP-N-acetylglucosamine pyrophosphorylase / glucosamine-1-phosphate N-acetyltransferase: glmU (L1857_32850).
4. N-Acetyl-alpha-D-glucosamine 1-phosphate => UDP-N-acetyl-alpha-D-glucosamine. UTP + N-Acetyl-alpha-D-glucosamine 1-phosphate <=> Diphosphate + UDP-N-acetyl-alpha-D-glucosamine (R00416, EC 2.7.7.23). Catalysed by bifunctional UDP-N-acetylglucosamine pyrophosphorylase / glucosamine-1-phosphate N-acetyltransferase: glmU.
5. UDP-N-acetyl-alpha-D-glucosamine => UDP-N-acetyl-3-(1-carboxyvinyl)-D-glucosamine. Phosphoenolpyruvate + UDP-N-acetyl-alpha-D-glucosamine <=> UDP-N-acetyl-3-(1-carboxyvinyl)-D-glucosamine + Orthophosphate (R00660, EC 2.5.1.7). Catalysed by UDP-N-acetylglucosamine 1-carboxyvinyltransferase: murA (L1857_09460).
6. UDP-N-acetyl-3-(1-carboxyvinyl)-D-glucosamine => UDP-N-acetylmuramate. UDP-N-acetylmuramate + NAD+ <=> UDP-N-acetyl-3-(1-carboxyvinyl)-D-glucosamine + NADH + H+ (R03191, EC 1.3.1.98). Catalysed by UDP-N-acetylmuramate dehydrogenase: L1857_04705. Alternatively: UDP-N-acetylmuramate + NADP+ <=> UDP-N-acetyl-3-(1-carboxyvinyl)-D-glucosamine + NADPH + H+ (R03192, EC 1.3.1.98). Catalysed by UDP-N-acetylmuramate dehydrogenase: L1857_04705.

Reaction sequence 2:
1. D-Fructose 6-phosphate <=> D-Mannose 6-phosphate. D-Mannose 6-phosphate <=> D-Fructose 6-phosphate (R00772, EC 5.3.1.8). Catalysed by mannose-6-phosphate isomerase: L1857_30585, manA (L1857_31995).
2. D-Mannose 6-phosphate <=> D-Mannose 1-phosphate (R01818, EC 5.4.2.8). Catalysed by phosphomannomutase: L1857_32010, L1857_06795.
3. D-Mannose 1-phosphate <=> GDP-mannose. GTP + D-Mannose 1-phosphate <=> Diphosphate + GDP-mannose (R00885, EC 2.7.7.13). Catalysed by mannose-1-phosphate guanylyltransferase: L1857_05245, L1857_07255.

Reaction sequence 3:
1. alpha-D-Galactose => alpha-D-Galactose 1-phosphate. ATP + alpha-D-Galactose <=> ADP + alpha-D-Galactose 1-phosphate (R01092, EC 2.7.1.6). Catalysed by galactokinase: galK (L1857_27615).
2. alpha-D-Galactose 1-phosphate <=> UDP-alpha-D-galactose. UDP-glucose + alpha-D-Galactose 1-phosphate <=> D-Glucose 1-phosphate + UDP-alpha-D-galactose (R00955, EC 2.7.7.12). Catalysed by UDPglucose--hexose-1-phosphate uridylyltransferase: galT (L1857_33215).

Reaction sequence 4:
1. UDP-glucose <=> UDP-alpha-D-galactose (R00291, EC 5.1.3.2). Catalysed by UDP-glucose 4-epimerase: galE (L1857_27620), L1857_03510, L1857_04800.
2. UDP-alpha-D-galactose <=> UDP-alpha-D-galactofuranose (R00505, EC 5.4.99.9). Catalysed by UDP-galactopyranose mutase: glf (L1857_03605).

Reaction sequence 5 (genes listed for only part of it):
1. alpha-D-Glucose => alpha-D-Glucose 6-phosphate. ATP + alpha-D-Glucose <=> ADP + alpha-D-Glucose 6-phosphate (R01786, EC 2.7.1.2). Catalysed by glucokinase: L1857_26940, L1857_27470. Alternatively: Polyphosphate + alpha-D-Glucose <=> Polyphosphate + alpha-D-Glucose 6-phosphate (R02189, EC 2.7.1.63). Catalysed by polyphosphate glucokinase: L1857_26670.
2. alpha-D-Glucose 6-phosphate <=> D-Glucose 1-phosphate. Reaction R00959. No gene is listed for this step.
3. D-Glucose 1-phosphate <=> UDP-glucose. UTP + D-Glucose 1-phosphate <=> Diphosphate + UDP-glucose (R00289, EC 2.7.7.9). Catalysed by UTP--glucose-1-phosphate uridylyltransferase: L1857_33175.

Further reactions:
* 1,6-Anhydro-N-acetyl-beta-muramate => N-Acetylmuramic acid 6-phosphate. ATP + 1,6-Anhydro-N-acetyl-beta-muramate + H2O <=> ADP + N-Acetylmuramic acid 6-phosphate (R12755, EC 2.7.1.170). Catalysed by anhydro-N-acetylmuramic acid kinase: L1857_10565.
* UDP-glucose => UDP-glucuronate. UDP-glucose + H2O + 2 NAD+ <=> UDP-glucuronate + 2 NADH + 2 H+ (R00286, EC 1.1.1.22). Catalysed by UDPglucose 6-dehydrogenase: L1857_15675, L1857_02975.
* UDP-N-acetyl-alpha-D-glucosamine <=> UDP-N-acetyl-D-mannosamine (R00420, EC 5.1.3.14). Catalysed by UDP-N-acetylglucosamine 2-epimerase (non-hydrolysing): L1857_22170.
* Chitin => N-Acetyl-D-glucosamine. Chitin + H2O <=> N-Acetyl-D-glucosamine + Chitin (R01206, EC 3.2.1.14). Catalysed by chitinase: L1857_27215.
* N-Acetyl-D-glucosamine 6-phosphate => D-Glucosamine 6-phosphate. N-Acetyl-D-glucosamine 6-phosphate + H2O <=> D-Glucosamine 6-phosphate + Acetate (R02059, EC 3.5.1.25). Catalysed by N-acetylglucosamine-6-phosphate deacetylase: nagA (L1857_01040).
* N-Acetyl-D-glucosamine => N-Acetyl-D-glucosamine 6-phosphate. Protein N(pi)-phospho-L-histidine + N-Acetyl-D-glucosamine <=> Protein histidine + N-Acetyl-D-glucosamine 6-phosphate (R05199, EC 2.7.1.193). Catalysed by sugar PTS system EIIA component: L1857_23710; N-acetylglucosamine PTS system EIICBA or EIICB component: L1857_23725.
* Chitin => Chitobiose. Chitin + H2O <=> Chitobiose + Chitin (R02334, EC 3.2.1.14). Catalysed by chitinase: L1857_27215.
* Chitobiose => N-Acetyl-D-glucosamine. Chitobiose + H2O <=> 2 N-Acetyl-D-glucosamine (R00022, EC 3.2.1.52). Catalysed by beta-N-acetylhexosaminidase: L1857_35175, L1857_04480; hexosaminidase: L1857_33045.
* N-Acetylmuramic acid 6-phosphate <=> N-Acetyl-D-glucosamine 6-phosphate. (R)-Lactate + N-Acetyl-D-glucosamine 6-phosphate <=> N-Acetylmuramic acid 6-phosphate + H2O (R08555, EC 4.2.1.126). Catalysed by N-acetylmuramic acid 6-phosphate etherase: L1857_35195.
* N-Acetylmuramate => N-Acetylmuramic acid 6-phosphate. N-Acetylmuramate + Protein N(pi)-phospho-L-histidine <=> N-Acetylmuramic acid 6-phosphate + Protein histidine (R08559, EC 2.7.1.192). Catalysed by sugar PTS system EIIA component: L1857_23710.
* alpha-D-Glucose 6-phosphate <=> beta-D-Fructose 6-phosphate (R02740, EC 5.3.1.9). Catalysed by glucose-6-phosphate isomerase: L1857_23340.
* alpha-D-Glucose 6-phosphate <=> D-Fructose 6-phosphate (R13199, EC 5.3.1.9). Catalysed by glucose-6-phosphate isomerase: L1857_23340.
* D-Glucose 1-phosphate <=> CDP-glucose. CTP + D-Glucose 1-phosphate <=> Diphosphate + CDP-glucose (R00956, EC 2.7.7.33). Catalysed by glucose-1-phosphate cytidylyltransferase: L1857_17090, L1857_05145.
* UDP-L-arabinose <=> UDP-L-arabinofuranose (R09009, EC 5.4.99.9). Catalysed by UDP-galactopyranose mutase: glf.
* GDP-mannose => GDP-D-mannuronate. GDP-mannose + H2O + 2 NAD+ <=> GDP-D-mannuronate + 2 NADH + 2 H+ (R00880, EC 1.1.1.132). Catalysed by GDP-mannose 6-dehydrogenase: L1857_05310.
* D-Fructose => D-Fructose 6-phosphate. ATP + D-Fructose <=> ADP + D-Fructose 6-phosphate (R00760, EC 2.7.1.4). Catalysed by fructokinase: L1857_33685.
* D-Glucose => alpha-D-Glucose 6-phosphate. Protein N(pi)-phospho-L-histidine + D-Glucose <=> Protein histidine + alpha-D-Glucose 6-phosphate (R02738, EC 2.7.1.199). Catalysed by sugar PTS system EIIA component: L1857_23710.

Other genes on the map:
* L1857_03680: N-acetylneuraminate synthase family protein [K01654; EC 2.5.1.56]
* L1857_18920: nucleotide sugar dehydrogenase [K13015; EC 1.1.1.136]
* L1857_03545: DegT/DnrJ/EryC1/StrS family aminotransferase [K13010; EC 2.6.1.102]

Compounds on the reference map, across all species:
UDP-glucose; D-Glucose; UDP-N-acetyl-alpha-D-glucosamine; UDP-alpha-D-galactose; D-Fructose 6-phosphate; D-Fructose; GDP-mannose; D-Glucose 1-phosphate; CMP-N-acetylneuraminate; N-Acetyl-D-glucosamine; D-Mannose; UDP-glucuronate; D-Xylose; UDP-D-xylose; D-Glucuronate; UDP-N-acetyl-D-galactosamine; D-Arabinose; L-Arabinose; alpha-D-Glucose; N-Acetylneuraminate; D-Mannose 6-phosphate; GDP-L-fucose; D-Glucosamine; D-Galacturonate; D-Glucosamine 6-phosphate; N-Acetyl-D-glucosamine 6-phosphate; GDP-glucose; alpha-D-Galactose 1-phosphate; Chitin; ADP-glucose; CDP-glucose; UDP-D-galacturonate; D-Mannose 1-phosphate; N-Acetyl-D-mannosamine; alpha-D-Glucose 6-phosphate; Pectin; Chitosan; UDP-L-arabinose; GDP-D-mannuronate; alpha-D-Galactose; Ferricytochrome b5; Ferrocytochrome b5; L-Fucose; UDP-N-acetylmuramate; N-Acetyl-D-galactosamine; UDP-N-acetyl-D-mannosamine; CDP-4-dehydro-6-deoxy-D-glucose; GDP-4-dehydro-6-deoxy-D-mannose; UDP-apiose; Chitobiose; CDP-abequose; UDP-L-rhamnose; GDP-L-galactose; 1,4-beta-D-Xylan; Arabinan; N-Acetylmuramate; GDP-6-deoxy-D-talose; L-Fucose 1-phosphate; GDP-6-deoxy-D-mannose; N-Glycoloyl-neuraminate; CDP-3,6-dideoxy-D-glucose; CDP-3,6-dideoxy-D-mannose; CMP-N-glycoloylneuraminate; UDP-alpha-D-galactofuranose; beta-L-Arabinose 1-phosphate; 1-Phospho-alpha-D-galacturonate; UDP-4-dehydro-6-deoxy-D-glucose; N-Acetyl-D-mannosamine 6-phosphate; CDP-4-dehydro-3,6-dideoxy-D-glucose; N-Acetyl-alpha-D-glucosamine 1-phosphate; UDP-N-acetyl-2-amino-2-deoxy-D-glucuronate; UDP-2-acetamido-4-dehydro-2,6-dideoxyglucose; UDP-2-acetamido-4-amino-2,4,6-trideoxy-alpha-D-glucose; UDP-N-acetyl-3-(1-carboxyvinyl)-D-glucosamine; D-Glucuronate 1-phosphate; D-Glucosaminide; alpha-D-Glucosamine 1-phosphate; UDP-N-acetyl-D-mannosaminouronate; N-Acetylneuraminate 9-phosphate; D-Galactosamine 6-phosphate; UDP-6-sulfoquinovose; UDP-N-acetyl-D-galactosaminuronic acid; GDP-L-gulose; UDP-L-Ara4N; UDP-L-Ara4FN; UDP-L-Ara4O; Undecaprenyl phosphate alpha-L-Ara4FN; Undecaprenyl phosphate alpha-L-Ara4N; alpha-D-Arabinopyranose 1-phosphate; N-Acetylmuramic acid 6-phosphate; GDP-D-arabinopyranose; CDP-4-dehydro-3,6-dideoxy-D-glucose epimer; CDP-ascarylose; UDP-4-keto-rhamnose; N-Acetyl-alpha-D-galactosamine 1-phosphate; UDP-L-arabinofuranose; UDP-2,3-diacetamido-2,3-dideoxy-alpha-D-glucuronate; UDP-2,3-diacetamido-2,3-dideoxy-alpha-D-mannuronate; 1,6-Anhydro-N-acetyl-beta-muramate; UDP-2-acetamido-2,6-dideoxy-beta-L-arabino-hexos-4-ulose; UDP-4-amino-4,6-dideoxy-N-acetyl-beta-L-altrosamine; UDP-2,4-bis(acetamido)-2,4,6-trideoxy-beta-L-altropyranose; 2,4-Bis(acetamido)-2,4,6-trideoxy-beta-L-altropyranose; Pseudaminic acid; CMP-pseudaminic acid; UDP-N,N'-diacetylbacillosamine; UDP-2-acetamido-3-amino-2,3-dideoxy-alpha-D-glucuronate; UDP-2-acetamido-2-deoxy-alpha-D-ribo-hex-3-uluronate; N,N'-Diacetyllegionaminate; CMP-N,N'-diacetyllegionaminate; 2,4-Diacetamido-2,4,6-trideoxy-D-mannopyranose; GDP-4-amino-4,6-dideoxy-alpha-D-mannose; GDP-4-acetamido-4,6-dideoxy-alpha-D-mannose; 3-Deoxy-D-glycero-D-galacto-non-2-ulopyranosonate; N-Acetylmuramic acid alpha-1-phosphate; 3-Deoxy-D-glycero-D-galacto-non-2-ulopyranosonate 9-phosphate; CMP-3-deoxy-D-glycero-D-galacto-non-2-ulopyranosonate; alpha-D-Galactosamine 1-phosphate

This pathway is Amino sugar and nucleotide sugar metabolism - Amycolatopsis thermalba.
KEGG pathway athm00520
Class: Metabolism > Carbohydrate metabolism

Modules complete in this genome:
* UDP-Gal biosynthesis, Gal => UDP-Gal (M00554)
* UDP-GlcNAc biosynthesis, prokaryotes, Fru-6P => UDP-GlcNAc (M00909)
* UDP-MurNAc biosynthesis, Fru-6P => UDP-MurNAc (M00995)
* UDP-Galf biosynthesis, UDP-Glc => UDP-Galf (M01004)
* GDP-Man biosynthesis, Fru-6P => GDP-Man (M01000)

Related pathways:
* Glycolysis / Gluconeogenesis; Pentose and glucuronate interconversions; Fructose and mannose metabolism; Galactose metabolism; Ascorbate and aldarate metabolism; Starch and sucrose metabolism; Polyketide sugar unit biosynthesis; Acarbose and validamycin biosynthesis; Lipopolysaccharide biosynthesis; Peptidoglycan biosynthesis
